# Cytoskeleton organisation > microtubular network > Kinesin microtubule-based motor protein activities > motor protein (Kinesin-5)

Organism: Beta vulgaris subsp. vulgaris
Source: MapMan bin assignment (MapMan store resource 534)

Genes assigned to this bin (3):
- bv7_159250_dour
- bv7_174830_nhsu
- bv7_162740_nauo

Identifier: 20.1.3.4
Parent bin: Cytoskeleton organisation > microtubular network > Kinesin microtubule-based motor protein activities
